L-methionine biosynthesis via salvage pathway in Thermoanaerobacterium xylanolyticum LX-11

Class: Amino-acid biosynthesis. Proteins placed by automatic annotation (unreviewed entries).

Other members. Genes: Thexy_1476 (F6BGW1)
